Pathway: Citrate cycle (TCA cycle) - Aeromonas sanarellii
KEGG pathway asaa00020
Organism: Aeromonas sanarellii (Prokaryotes > Bacteria > other Gammaproteobacteria > Aeromonas)
Derived from the reference map by orthology, which does not show that the pathway is active here.
Class: Metabolism > Carbohydrate metabolism

The citrate cycle (TCA cycle, Krebs cycle) is an important aerobic pathway for the final steps of the oxidation of carbohydrates and fatty acids. The cycle starts with acetyl-CoA, the activated form of acetate, derived from glycolysis and pyruvate oxidation for carbohydrates and from beta oxidation of fatty acids. The two-carbon acetyl group in acetyl-CoA is transferred to the four-carbon compound of oxaloacetate to form the six-carbon compound of citrate. In a series of reactions two carbons in citrate are oxidized to CO2 and the reaction pathway supplies NADH for use in the oxidative phosphorylation and other metabolic processes. The pathway also supplies important precursor metabolites including 2-oxoglutarate. At the end of the cycle the remaining four-carbon part is transformed back to oxaloacetate. According to the genome sequence data, many organisms seem to lack genes for the full cycle, but contain genes for specific segments.

Citrate cycle (TCA cycle, Krebs cycle) (module M00009, complete in this genome):
Step 1: Acetyl-CoA + Oxaloacetate <=> Citrate. Citrate + CoA <=> Acetyl-CoA + H2O + Oxaloacetate (R00351, EC 2.3.3.1, 2.3.3.5). Catalysed by citrate synthase: KXJ75_10170; 2-methylcitrate synthase: prpC (KXJ75_14585).
Step 2: Citrate <=> Isocitrate. Citrate <=> cis-Aconitate + H2O (R01325, EC 4.2.1.3). Catalysed by aconitate hydratase 2 / 2-methylisocitrate dehydratase: acnB (KXJ75_02685). Then: Isocitrate <=> cis-Aconitate + H2O (R01900, EC 4.2.1.3). Catalysed by aconitate hydratase 2 / 2-methylisocitrate dehydratase: acnB. Alternatively: Citrate <=> Isocitrate (R01324, EC 4.2.1.3). Catalysed by aconitate hydratase 2 / 2-methylisocitrate dehydratase: acnB.
Step 3: Isocitrate => 2-Oxoglutarate. Isocitrate + NADP+ <=> Oxalosuccinate + NADPH + H+ (R01899, EC 1.1.1.42). Catalysed by isocitrate dehydrogenase: icd (KXJ75_16605). Then: Oxalosuccinate <=> 2-Oxoglutarate + CO2 (R00268, EC 1.1.1.42). Catalysed by isocitrate dehydrogenase: icd. Alternatively: Isocitrate + NADP+ <=> 2-Oxoglutarate + CO2 + NADPH + H+ (R00267, EC 1.1.1.42). Catalysed by isocitrate dehydrogenase: icd. Alternatively: Isocitrate + NAD+ <=> 2-Oxoglutarate + CO2 + NADH + H+ (R00709, EC 1.1.1.41). Catalysed by isocitrate dehydrogenase (NAD+): KXJ75_17905.
Step 4: 2-Oxoglutarate + Enzyme N6-(lipoyl)lysine => [Dihydrolipoyllysine-residue succinyltransferase] S-succinyldihydrolipoyllysine. 2-Oxoglutarate + Thiamin diphosphate <=> 3-Carboxy-1-hydroxypropyl-ThPP + CO2 (R00621, EC 1.2.4.2). Catalysed by 2-oxoglutarate dehydrogenase E1 component: sucA (KXJ75_10195). Then: 3-Carboxy-1-hydroxypropyl-ThPP + Enzyme N6-(lipoyl)lysine <=> [Dihydrolipoyllysine-residue succinyltransferase] S-succinyldihydrolipoyllysine + Thiamin diphosphate (R03316, EC 1.2.4.2). Catalysed by 2-oxoglutarate dehydrogenase E1 component: sucA. Alternatively: 2-Oxoglutarate + Enzyme N6-(lipoyl)lysine <=> [Dihydrolipoyllysine-residue succinyltransferase] S-succinyldihydrolipoyllysine + CO2 (R01700, EC 1.2.4.2). Catalysed by 2-oxoglutarate dehydrogenase E1 component: sucA.
Step 5: [Dihydrolipoyllysine-residue succinyltransferase] S-succinyldihydrolipoyllysine <=> Succinyl-CoA + Enzyme N6-(dihydrolipoyl)lysine. Succinyl-CoA + Enzyme N6-(dihydrolipoyl)lysine <=> CoA + [Dihydrolipoyllysine-residue succinyltransferase] S-succinyldihydrolipoyllysine (R02570, EC 2.3.1.61). Catalysed by 2-oxoglutarate dehydrogenase E2 component (dihydrolipoamide succinyltransferase): odhB (KXJ75_10200).
Step 6: Enzyme N6-(dihydrolipoyl)lysine <=> Enzyme N6-(lipoyl)lysine. Enzyme N6-(dihydrolipoyl)lysine + NAD+ <=> Enzyme N6-(lipoyl)lysine + NADH + H+ (R07618, EC 1.8.1.4). Catalysed by dihydrolipoyl dehydrogenase: lpdA (KXJ75_02655).
Step 7: Succinyl-CoA <=> Succinate. ATP + Succinate + CoA <=> ADP + Orthophosphate + Succinyl-CoA (R00405, EC 6.2.1.5). Catalysed by succinyl-CoA synthetase alpha subunit: sucD (KXJ75_10210); succinyl-CoA synthetase beta subunit: sucC (KXJ75_10205).
Step 8: Succinate <=> Fumarate. Quinone + Succinate <=> Hydroquinone + Fumarate (R02164, EC 1.3.5.1). Catalysed by succinate dehydrogenase flavoprotein subunit: sdhA (KXJ75_10185); succinate dehydrogenase iron-sulfur subunit: KXJ75_10190; succinate dehydrogenase cytochrome b subunit: sdhC (KXJ75_10175); succinate dehydrogenase membrane anchor subunit: sdhD (KXJ75_10180); succinate dehydrogenase flavoprotein subunit: frdA (KXJ75_05940); succinate dehydrogenase iron-sulfur subunit: KXJ75_05935; succinate dehydrogenase subunit C: KXJ75_05930; succinate dehydrogenase subunit D: frdD (KXJ75_05925).
Step 9: Fumarate <=> (S)-Malate. (S)-Malate <=> Fumarate + H2O (R01082, EC 4.2.1.2). Catalysed by fumarate hydratase, class I: KXJ75_13005; fumarate hydratase, class II: fumC (KXJ75_18940).
Step 10: (S)-Malate <=> Oxaloacetate. (S)-Malate + NAD+ <=> Oxaloacetate + NADH + H+ (R00342, EC 1.1.1.37). Catalysed by malate dehydrogenase: mdh (KXJ75_20945).

Pyruvate oxidation, pyruvate => acetyl-CoA (module M00307, complete in this genome):
Step 1: Pyruvate + Thiamin diphosphate => 2-(alpha-Hydroxyethyl)thiamine diphosphate. Pyruvate + Thiamin diphosphate <=> 2-(alpha-Hydroxyethyl)thiamine diphosphate + CO2 (R00014, EC 1.2.4.1). Catalysed by pyruvate dehydrogenase E1 component: aceE (KXJ75_02645).
Step 2: 2-(alpha-Hydroxyethyl)thiamine diphosphate + Enzyme N6-(lipoyl)lysine <=> [Dihydrolipoyllysine-residue acetyltransferase] S-acetyldihydrolipoyllysine + Thiamin diphosphate (R03270, EC 1.2.4.1). Catalysed by pyruvate dehydrogenase E1 component: aceE.
Step 3: [Dihydrolipoyllysine-residue acetyltransferase] S-acetyldihydrolipoyllysine <=> Acetyl-CoA + Enzyme N6-(dihydrolipoyl)lysine. Acetyl-CoA + Enzyme N6-(dihydrolipoyl)lysine <=> CoA + [Dihydrolipoyllysine-residue acetyltransferase] S-acetyldihydrolipoyllysine (R02569, EC 2.3.1.12). Catalysed by pyruvate dehydrogenase E2 component (dihydrolipoyllysine-residue acetyltransferase): aceF (KXJ75_02650).
* Alternative to steps 1-3: Pyruvate => Acetyl-CoA. Pyruvate + CoA + NAD+ <=> Acetyl-CoA + CO2 + NADH + H+ (R00209, EC 1.2.1.104). Catalysed by pyruvate dehydrogenase E1 component: aceE; dihydrolipoyl dehydrogenase: lpdA; pyruvate dehydrogenase E2 component (dihydrolipoyllysine-residue acetyltransferase): aceF. Alternatively: 2 Reduced ferredoxin + Acetyl-CoA + CO2 + 2 H+ <=> 2 Oxidized ferredoxin + Pyruvate + CoA (R01196, EC 1.2.7.1). Catalysed by pyruvate-ferredoxin/flavodoxin oxidoreductase: nifJ (KXJ75_07965). Alternatively: Pyruvate + CoA + Oxidized flavodoxin <=> Acetyl-CoA + CO2 + Reduced flavodoxin (R10866, EC 1.2.8.1). Catalysed by pyruvate-ferredoxin/flavodoxin oxidoreductase: nifJ.
Step 4: Enzyme N6-(dihydrolipoyl)lysine <=> Enzyme N6-(lipoyl)lysine. Reaction R07618 (lpdA), as in step 6 of module M00009.

Further reactions:
* Oxaloacetate => Phosphoenolpyruvate. ATP + Oxaloacetate <=> ADP + Phosphoenolpyruvate + CO2 (R00341, EC 4.1.1.49). Catalysed by phosphoenolpyruvate carboxykinase (ATP): pckA (KXJ75_03115).

Compounds on the reference map, across all species:
Pyruvate; Acetyl-CoA; 2-Oxoglutarate; Oxaloacetate; Succinate; Thiamin diphosphate; Phosphoenolpyruvate; Succinyl-CoA; Fumarate; (S)-Malate; Citrate; Isocitrate; cis-Aconitate; 2-(alpha-Hydroxyethyl)thiamine diphosphate; Oxalosuccinate; 3-Carboxy-1-hydroxypropyl-ThPP; Enzyme N6-(lipoyl)lysine; Enzyme N6-(dihydrolipoyl)lysine; [Dihydrolipoyllysine-residue succinyltransferase] S-succinyldihydrolipoyllysine; [Dihydrolipoyllysine-residue acetyltransferase] S-acetyldihydrolipoyllysine

Modules complete in this genome:
* Citrate cycle, first carbon oxidation, oxaloacetate => 2-oxoglutarate (M00010)
* Citrate cycle, second carbon oxidation, 2-oxoglutarate => oxaloacetate (M00011)
* Gluconeogenesis, oxaloacetate => fructose-6P (M00003)
* Citrate cycle (TCA cycle, Krebs cycle) (M00009)
* Pyruvate oxidation, pyruvate => acetyl-CoA (M00307)
* Methylcitrate cycle (M00982)

Related pathways:
* Glycolysis / Gluconeogenesis; Ascorbate and aldarate metabolism; Fatty acid biosynthesis; Fatty acid degradation; Oxidative phosphorylation; Arginine biosynthesis; Alanine, aspartate and glutamate metabolism; Valine, leucine and isoleucine degradation; Tyrosine metabolism; D-Amino acid metabolism; Glyoxylate and dicarboxylate metabolism
